Organism: Marinomonas spartinae. Proteins placed by automatic annotation (unreviewed entries).

Sub-pathway: glycine from L-serine
Step 1 of 1: glycine hydroxymethyltransferase (EC 2.1.2.1). Genes: glyA2 (MSP8886_02971, A0A1A8TM06)
  (6R)-5,10-methylene-5,6,7,8-tetrahydrofolate + glycine + H2O = (6S)-5,6,7,8-tetrahydrofolate + L-serine [RHEA:15481]

Pathway: glycine biosynthesis (amino-acid biosynthesis) in Marinomonas spartinae.
